Protein homeostasis > ubiquitin-proteasome system > 26S proteasome > 19S regulatory particle > non-ATPase components
Triticum aestivum, MapMan bin assignment (PLAZA 5.0)

Identifier: 19.2.5.2.2
Parent bin: Protein homeostasis > ubiquitin-proteasome system > 26S proteasome > 19S regulatory particle
Child terms with annotated genes: Protein homeostasis > ubiquitin-proteasome system > 26S proteasome > 19S regulatory particle > non-ATPase components > regulatory component RPN1 (9); Protein homeostasis > ubiquitin-proteasome system > 26S proteasome > 19S regulatory particle > non-ATPase components > regulatory component RPN11 (8); Protein homeostasis > ubiquitin-proteasome system > 26S proteasome > 19S regulatory particle > non-ATPase components > regulatory component RPN12 (10); Protein homeostasis > ubiquitin-proteasome system > 26S proteasome > 19S regulatory particle > non-ATPase components > regulatory component RPN13 (3); Protein homeostasis > ubiquitin-proteasome system > 26S proteasome > 19S regulatory particle > non-ATPase components > regulatory component RPN2 (6); Protein homeostasis > ubiquitin-proteasome system > 26S proteasome > 19S regulatory particle > non-ATPase components > regulatory component RPN3 (6); Protein homeostasis > ubiquitin-proteasome system > 26S proteasome > 19S regulatory particle > non-ATPase components > regulatory component RPN5 (3); Protein homeostasis > ubiquitin-proteasome system > 26S proteasome > 19S regulatory particle > non-ATPase components > regulatory component RPN6 (8); Protein homeostasis > ubiquitin-proteasome system > 26S proteasome > 19S regulatory particle > non-ATPase components > regulatory component RPN7 (6); Protein homeostasis > ubiquitin-proteasome system > 26S proteasome > 19S regulatory particle > non-ATPase components > regulatory component RPN8 (3); Protein homeostasis > ubiquitin-proteasome system > 26S proteasome > 19S regulatory particle > non-ATPase components > regulatory component RPN9 (4); Protein homeostasis > ubiquitin-proteasome system > 26S proteasome > 19S regulatory particle > non-ATPase components > regulatory component RPN10 (3)

Protein homeostasis > ubiquitin-proteasome system > 26S proteasome > 19S regulatory particle > non-ATPase components > regulatory component RPN1 (9):
LOC123132233, LOC123136272, LOC123166116, LOC123148668, LOC123156185, LOC123148667, LOC123143777, LOC123169364, LOC123156186

Protein homeostasis > ubiquitin-proteasome system > 26S proteasome > 19S regulatory particle > non-ATPase components > regulatory component RPN11 (8):
- LOC100859961 (26S proteasome non-ATPase regulatory subunit 14 homolog)
- LOC123061057 (26S proteasome non-ATPase regulatory subunit 14 homolog)
- LOC123069646 (26S proteasome non-ATPase regulatory subunit 14 homolog)
- LOC123142148 (26S proteasome non-ATPase regulatory subunit 14 homolog)
- LOC123152663 (26S proteasome non-ATPase regulatory subunit 14 homolog)
- LOC123159489 (26S proteasome non-ATPase regulatory subunit 14 homolog)
- LOC123167705 (26S proteasome non-ATPase regulatory subunit 14 homolog)
- LOC123169434 (26S proteasome non-ATPase regulatory subunit 14 homolog)

Protein homeostasis > ubiquitin-proteasome system > 26S proteasome > 19S regulatory particle > non-ATPase components > regulatory component RPN12 (10):
LOC123046483 LOC123054337 LOC123066099 LOC123088200 LOC123090876 LOC123095901 LOC123134627 LOC123149387 LOC123166911 LOC123190220

Protein homeostasis > ubiquitin-proteasome system > 26S proteasome > 19S regulatory particle > non-ATPase components > regulatory component RPN13 (3):
LOC123056065 LOC123133334 LOC123182034

Protein homeostasis > ubiquitin-proteasome system > 26S proteasome > 19S regulatory particle > non-ATPase components > regulatory component RPN2 (6):
LOC123046504, LOC123054362, LOC123063908, LOC123141332, LOC123182717, LOC123190239

Protein homeostasis > ubiquitin-proteasome system > 26S proteasome > 19S regulatory particle > non-ATPase components > regulatory component RPN3 (6):
- LOC123084969 (probable 26S proteasome non-ATPase regulatory subunit 3)
- LOC123093147 (probable 26S proteasome non-ATPase regulatory subunit 3)
- LOC123093149 (probable 26S proteasome non-ATPase regulatory subunit 3)
- LOC123098420 (probable 26S proteasome non-ATPase regulatory subunit 3)
- LOC123104638 (probable 26S proteasome non-ATPase regulatory subunit 3)
- LOC123122421 (probable 26S proteasome non-ATPase regulatory subunit 3)

Protein homeostasis > ubiquitin-proteasome system > 26S proteasome > 19S regulatory particle > non-ATPase components > regulatory component RPN5 (3):
- LOC123114355 (26S proteasome non-ATPase regulatory subunit 12 homolog A)
- LOC123123848 (26S proteasome non-ATPase regulatory subunit 12 homolog A)
- LOC123087573 (26S proteasome non-ATPase regulatory subunit 12 homolog A)

Protein homeostasis > ubiquitin-proteasome system > 26S proteasome > 19S regulatory particle > non-ATPase components > regulatory component RPN6 (8):
- LOC123052982 (26S proteasome non-ATPase regulatory subunit 11 homolog)
- LOC123045154 (26S proteasome non-ATPase regulatory subunit 11 homolog)
- LOC123106002 (26S proteasome non-ATPase regulatory subunit 11 homolog)
- LOC123053407 (26S proteasome non-ATPase regulatory subunit 11 homolog)
- LOC123045563 (26S proteasome non-ATPase regulatory subunit 11 homolog)
- TraesCS4B03G0923100
- LOC123188798 (26S proteasome non-ATPase regulatory subunit 11 homolog)
- LOC123099054 (26S proteasome non-ATPase regulatory subunit 11 homolog)

Protein homeostasis > ubiquitin-proteasome system > 26S proteasome > 19S regulatory particle > non-ATPase components > regulatory component RPN7 (6):
LOC123137375 LOC123144716 LOC123045802 TraesCS2A03G0840500 LOC123053681 LOC123127611

Protein homeostasis > ubiquitin-proteasome system > 26S proteasome > 19S regulatory particle > non-ATPase components > regulatory component RPN8 (3):
- LOC123046980 (26S proteasome non-ATPase regulatory subunit 7 homolog A)
- LOC123054811 (26S proteasome non-ATPase regulatory subunit 7 homolog A)
- LOC123190651 (26S proteasome non-ATPase regulatory subunit 7 homolog A)

Protein homeostasis > ubiquitin-proteasome system > 26S proteasome > 19S regulatory particle > non-ATPase components > regulatory component RPN9 (4):
TraesCS1B03G0898400 LOC123050695 LOC123126429 LOC123181497

Protein homeostasis > ubiquitin-proteasome system > 26S proteasome > 19S regulatory particle > non-ATPase components > regulatory component RPN10 (3):
LOC123085192, LOC123098091, LOC123092794
